Pathway: Valine, leucine and isoleucine biosynthesis - Lysobacter capsici
KEGG pathway lcp00290
Organism: Lysobacter capsici (Prokaryotes > Bacteria > other Gammaproteobacteria > Lysobacter)
Projected from a reference pathway through KEGG orthologs, so not all of it need apply to this organism.
Class: Metabolism > Amino acid metabolism

Valine/isoleucine biosynthesis, pyruvate => valine / 2-oxobutanoate => isoleucine (module M00019, complete in this genome):
1) Pyruvate => (S)-2-Acetolactate. (S)-2-Acetolactate + CO2 <=> 2 Pyruvate (R00226, EC 2.2.1.6). Catalysed by acetolactate synthase I/II/III large subunit: ilvB (LC55x_0935), LC55x_3397; acetolactate synthase II small subunit: LC55x_0934.
2) (S)-2-Acetolactate <=> 3-Hydroxy-3-methyl-2-oxobutanoic acid (R05071, EC 1.1.1.86). Catalysed by ketol-acid reductoisomerase: ilvC (LC55x_0936).
3) 3-Hydroxy-3-methyl-2-oxobutanoic acid <=> (R)-2,3-Dihydroxy-3-methylbutanoate. (R)-2,3-Dihydroxy-3-methylbutanoate + NADP+ <=> 3-Hydroxy-3-methyl-2-oxobutanoic acid + NADPH + H+ (R04440, EC 1.1.1.86). Catalysed by ketol-acid reductoisomerase: ilvC.
  Alternative to steps 2-3: (S)-2-Acetolactate => (R)-2,3-Dihydroxy-3-methylbutanoate. (R)-2,3-Dihydroxy-3-methylbutanoate + NADP+ <=> (S)-2-Acetolactate + NADPH + H+ (R04439, EC 1.1.1.86). Catalysed by ketol-acid reductoisomerase: ilvC.
4) (R)-2,3-Dihydroxy-3-methylbutanoate => 3-Methyl-2-oxobutanoic acid. (R)-2,3-Dihydroxy-3-methylbutanoate <=> 3-Methyl-2-oxobutanoic acid + H2O (R04441, EC 4.2.1.9). Catalysed by dihydroxy-acid dehydratase: ilvD (LC55x_0937).
5) 3-Methyl-2-oxobutanoic acid => L-Valine. L-Valine + 2-Oxoglutarate <=> 3-Methyl-2-oxobutanoic acid + L-Glutamate (R01214, EC 2.6.1.42). Catalysed by branched-chain amino acid aminotransferase: LC55x_0933, ilvE (LC55x_1141).
6) New starting compound: 2-Oxobutanoate => (S)-2-Aceto-2-hydroxybutanoate. Pyruvate + 2-Oxobutanoate <=> (S)-2-Aceto-2-hydroxybutanoate + CO2 (R08648, EC 2.2.1.6). Catalysed by acetolactate synthase I/II/III large subunit: ilvB, LC55x_3397; acetolactate synthase II small subunit: LC55x_0934.
7) (S)-2-Aceto-2-hydroxybutanoate <=> (R)-3-Hydroxy-3-methyl-2-oxopentanoate (R05069, EC 1.1.1.86). Catalysed by ketol-acid reductoisomerase: ilvC.
8) (R)-3-Hydroxy-3-methyl-2-oxopentanoate <=> (R)-2,3-Dihydroxy-3-methylpentanoate. (R)-2,3-Dihydroxy-3-methylpentanoate + NADP+ <=> (R)-3-Hydroxy-3-methyl-2-oxopentanoate + NADPH + H+ (R05068, EC 1.1.1.86). Catalysed by ketol-acid reductoisomerase: ilvC.
9) (R)-2,3-Dihydroxy-3-methylpentanoate => (S)-3-Methyl-2-oxopentanoic acid. (R)-2,3-Dihydroxy-3-methylpentanoate <=> (S)-3-Methyl-2-oxopentanoic acid + H2O (R05070, EC 4.2.1.9). Catalysed by dihydroxy-acid dehydratase: ilvD.
10) (S)-3-Methyl-2-oxopentanoic acid => L-Isoleucine. L-Isoleucine + 2-Oxoglutarate <=> (S)-3-Methyl-2-oxopentanoic acid + L-Glutamate (R02199, EC 2.6.1.42). Catalysed by branched-chain amino acid aminotransferase: LC55x_0933, ilvE.

Leucine biosynthesis, 2-oxoisovalerate => 2-oxoisocaproate (module M00432, complete in this genome):
1) 3-Methyl-2-oxobutanoic acid + Acetyl-CoA => alpha-Isopropylmalate. alpha-Isopropylmalate + CoA <=> Acetyl-CoA + 3-Methyl-2-oxobutanoic acid + H2O (R01213, EC 2.3.3.13). Catalysed by 2-isopropylmalate synthase: leuA (LC55x_0931).
2) alpha-Isopropylmalate <=> (2R,3S)-3-Isopropylmalate. alpha-Isopropylmalate <=> 2-Isopropylmaleate + H2O (R03968, EC 4.2.1.33). Catalysed by 3-isopropylmalate/(R)-2-methylmalate dehydratase large subunit: leuC (LC55x_0929); 3-isopropylmalate/(R)-2-methylmalate dehydratase small subunit: leuD (LC55x_0928). Then: (2R,3S)-3-Isopropylmalate <=> 2-Isopropylmaleate + H2O (R04001, EC 4.2.1.33). Catalysed by 3-isopropylmalate/(R)-2-methylmalate dehydratase large subunit: leuC; 3-isopropylmalate/(R)-2-methylmalate dehydratase small subunit: leuD.
3) (2R,3S)-3-Isopropylmalate => 4-Methyl-2-oxopentanoate. (2R,3S)-3-Isopropylmalate + NAD+ <=> (2S)-2-Isopropyl-3-oxosuccinate + NADH + H+ (R04426, EC 1.1.1.85). Catalysed by 3-isopropylmalate dehydrogenase: leuB (LC55x_0927). Then: 4-Methyl-2-oxopentanoate + CO2 <=> (2S)-2-Isopropyl-3-oxosuccinate (R01652). Non-enzymatic.

Isoleucine biosynthesis, pyruvate => 2-oxobutanoate (module M00535, partly present):
1) Pyruvate => (R)-2-Methylmalate. Reaction R07399. No gene is listed for this step.
2) (R)-2-Methylmalate => 2-Methylmaleate. (R)-2-Methylmalate <=> 2-Methylmaleate + H2O (R03896, EC 4.2.1.35). Catalysed by 3-isopropylmalate/(R)-2-methylmalate dehydratase large subunit: leuC; 3-isopropylmalate/(R)-2-methylmalate dehydratase small subunit: leuD.
3) 2-Methylmaleate => D-erythro-3-Methylmalate. 2-Methylmaleate + H2O <=> D-erythro-3-Methylmalate (R03898, EC 4.2.1.35). Catalysed by 3-isopropylmalate/(R)-2-methylmalate dehydratase large subunit: leuC; 3-isopropylmalate/(R)-2-methylmalate dehydratase small subunit: leuD.
4) D-erythro-3-Methylmalate => 2-Oxobutanoate. 2-Oxobutanoate + CO2 + NADH + H+ <=> D-erythro-3-Methylmalate + NAD+ (R00994, EC 1.1.1.85). Catalysed by 3-isopropylmalate dehydrogenase: leuB.

Further reactions:
  L-Threonine => 2-Oxobutanoate. L-Threonine <=> 2-Oxobutanoate + Ammonia (R00996, EC 4.3.1.19). Catalysed by threonine dehydratase: LC55x_0932, sry1 (LC55x_0113).
  3-Methyl-2-oxobutanoic acid <=> L-Valine. L-Valine + Pyruvate <=> 3-Methyl-2-oxobutanoic acid + L-Alanine (R01215, EC 2.6.1.66). Catalysed by alanine-synthesizing transaminase: LC55x_0590.
  3-Methyl-2-oxobutanoic acid => L-Valine. L-Valine + H2O + NAD+ <=> 3-Methyl-2-oxobutanoic acid + Ammonia + NADH + H+ (R01434, EC 1.4.1.9). Catalysed by leucine dehydrogenase: ldh (LC55x_3189).
  (S)-3-Methyl-2-oxopentanoic acid => L-Isoleucine. L-Isoleucine + NAD+ + H2O <=> (S)-3-Methyl-2-oxopentanoic acid + Ammonia + NADH + H+ (R02196, EC 1.4.1.9). Catalysed by leucine dehydrogenase: ldh.
  L-Leucine <=> 4-Methyl-2-oxopentanoate. L-Leucine + H2O + NAD+ <=> 4-Methyl-2-oxopentanoate + Ammonia + NADH + H+ (R01088, EC 1.4.1.9). Catalysed by leucine dehydrogenase: ldh.
  L-Leucine <=> 4-Methyl-2-oxopentanoate. L-Leucine + 2-Oxoglutarate <=> 4-Methyl-2-oxopentanoate + L-Glutamate (R01090, EC 2.6.1.42). Catalysed by branched-chain amino acid aminotransferase: LC55x_0933, ilvE.

Modules complete in this genome:
  Valine/isoleucine biosynthesis, pyruvate => valine / 2-oxobutanoate => isoleucine (M00019)
  Isoleucine biosynthesis, threonine => 2-oxobutanoate => isoleucine (M00570)
  Leucine biosynthesis, 2-oxoisovalerate => 2-oxoisocaproate (M00432)
